# Base excision repair - Arachis duranensis
KEGG pathway adu03410
Organism: Arachis duranensis (Eukaryotes > Plants > Eudicots > Pea family)
Projected from a reference pathway through KEGG orthologs, so not all of it need apply to this organism.
Only part of this genome's gene assignments is listed here.
Class: Genetic Information Processing > Replication and repair

Base excision repair (BER) is the predominant DNA damage repair pathway for the processing of small base lesions, derived from oxidation and alkylation damages. BER is normally defined as DNA repair initiated by lesion-specific DNA glycosylases and completed by either of the two sub-pathways: short-patch BER where only one nucleotide is replaced and long-patch BER where 2-13 nucleotides are replaced. Each sub-pathway of BER relies on the formation of protein complexes that assemble at the site of the DNA lesion and facilitate repair in a coordinated fashion. This process of complex formation appears to provide an increase in specificity and efficiency to the BER pathway, thereby facilitating the maintenance of genome integrity by preventing the accumulation of highly toxic repair intermediates.

## Genes
107474578: DNA-(apurinic or apyrimidinic site) endonuclease, chloroplastic isoform X2 [K01142; EC 3.1.11.2]
107458830: uncharacterized protein LOC107458830 [K01246; EC 3.2.2.20]
107459210: LOW QUALITY PROTEIN: uncharacterized protein LOC107459210 [K01246; EC 3.2.2.20]
107459996: uncharacterized protein LOC107459996 [K01246; EC 3.2.2.20]
107472166: uncharacterized protein LOC107472166 [K01246; EC 3.2.2.20]
107478943: uncharacterized protein LOC107478943 [K01246; EC 3.2.2.20]
107489622: uncharacterized protein LOC107489622 isoform X1 [K01246; EC 3.2.2.20]
127742398: uncharacterized protein LOC127742398 [K01246; EC 3.2.2.20]
107460042: uncharacterized protein LOC107460042 [K01247; EC 3.2.2.21]
107487951: alkylbase DNA glycosidase-like protein mag2 [K01247; EC 3.2.2.21]
107476420: DNA polymerase epsilon catalytic subunit A [K02324; EC 2.7.7.7]
107490571: DNA polymerase epsilon subunit B [K02325; EC 2.7.7.7]
107476401: DNA polymerase II subunit B4 [K02326; EC 2.7.7.7]
107463292: DNA polymerase delta catalytic subunit [K02327; EC 2.7.7.7]
107492891: DNA polymerase delta subunit 2 [K02328]
107477467: DNA polymerase I A, chloroplastic/mitochondrial [K02335; EC 2.7.7.7]
107496509: DNA polymerase I A, chloroplastic/mitochondrial isoform X1 [K02335; EC 2.7.7.7]
127746727: DNA polymerase I A, chloroplastic/mitochondrial-like [K02335; EC 2.7.7.7]
107459908: DNA polymerase delta subunit 3 [K03504]
107481589: DNA polymerase delta subunit 4 [K03505]
107488909: DNA polymerase lambda [K03512; EC 2.7.7.7, 4.2.99.-]
107472979: adenine DNA glycosylase [K03575; EC 3.2.2.31]
107477169: uracil-DNA glycosylase, mitochondrial [K03648; EC 3.2.2.27]
107492878: DNA-3-methyladenine glycosylase isoform X1 [K03652; EC 3.2.2.21]
107458895: N-glycosylase/DNA lyase OGG1 [K03660; EC 3.2.2.-, 4.2.99.18]
107465095: flap endonuclease-1 [K04799; EC 3.1.-.-]
107458110: poly(ADP-ribose) glycohydrolase 1 isoform X2 [K07759; EC 3.2.1.143]
107458155: poly(ADP-ribose) glycohydrolase 1 [K07759; EC 3.2.1.143]
107478415: polynucleotide 3'-phosphatase ZDP isoform X1 [K08073; EC 3.1.3.32, 2.7.1.78]
107495293: polynucleotide 3'-phosphatase ZDP isoform X1 [K08073; EC 3.1.3.32, 2.7.1.78]
107459568: formamidopyrimidine-DNA glycosylase isoform X1 [K10563; EC 3.2.2.23, 4.2.99.18]
107476467: DNA ligase 1 [K10747; EC 6.5.1.1, 6.5.1.6, 6.5.1.7]
107477698: replication factor C subunit 1 [K10754]
107460710: replication factor C subunit 2 [K10755]
107470573: replication factor C subunit 2 [K10755]
107461490: endonuclease III homolog 2, chloroplastic [K10773; EC 3.2.2.-, 4.2.99.18]
107476774: endonuclease III homolog 1, chloroplastic [K10773; EC 3.2.2.-, 4.2.99.18]
107492797: putative DNA glycosylase At3g47830 isoform X1 [K10773; EC 3.2.2.-, 4.2.99.18]
107475968: poly [ADP-ribose] polymerase 2 [K10798, K28005; EC 2.4.2.-, 2.4.2.30]
107476405: LOW QUALITY PROTEIN: protein ADP-ribosyltransferase PARP3 [K10798; EC 2.4.2.-]
107484588: methyl-CpG-binding domain protein 4 [K10801; EC 3.2.2.-]
107484019: DNA-repair protein XRCC1 [K10803]
107488646: tyrosyl-DNA phosphodiesterase 1 [K10862; EC 3.1.4.-]
107475347: transcription factor bHLH140 [K10863; EC 3.6.1.70, 3.6.1.71, 3.6.1.72]
107493128: poly [ADP-ribose] polymerase 1 [K24070; EC 2.4.2.30]
